EMBL GEMs Bacillus ginsengihumi J57: Carbohydrates and related molecules
Organism: Bacillus ginsengihumi J57
14 reactions and 20 genes.
The model file names no subsystems; reactions are grouped by the subsystem or pathway that their identifiers have in BiGG, VMH, KEGG or MetaCyc, so a group may be only a fragment of its pathway.

reaction | equation | compartment | EC | gene rule | PMID
ALDD3: Aldehyde dehydrogenase  propanal  NAD | H2O + NAD+ + Propanal -> 2 H+ + NADH + Propionate (n-C3:0) | cytosol | - | WP_025726848.1 or G4D61_RS07700 [WP_025729313_1] | -
ALDD31_1: Aldehyde dehydrogenase  aminoacetaldehyde  NAD | H2O + NAD+ + Aminoacetaldehyde -> Glycine + H+ + NADH | cytosol | - | WP_025726848.1 or G4D61_RS07700 [WP_025729313_1] | -
ALDD6: Aldehyde dehydrogenase  hexanal  NAD | H2O + NAD+ + Hexanal -> 2 H+ + Hexanoate (n-C6:0) + NADH | cytosol | 1.2.1.3, 1.2.1.36, 1.2.1.48 | WP_025726848.1 or G4D61_RS07700 [WP_025729313_1] | -
ARABRr: Arabinose reductase | L-Arabinose + H+ + NADPH <-> NADP+ + L Arabinitol | cytosol | 1.1.1.2, 1.1.1.21 | G4D61_RS05455 [WP_025727340_1] or WP_035348641.1 | -
FORAMD | H2O + Formamide -> Formate + Ammonium | cytosol | 3.5.1.49 | WP_025727783.1 | -
GLXCBL: Glyoxalate carboligase | 2 Glyoxylate + H+ -> CO2 + 2 Hydroxy 3 oxopropanoate | cytosol | 4.1.1.47 | - | -
HOXPRx: 2 hydroxy 3 oxopropionate reductase  NAD | (R)-Glycerate + NAD+ <-> H+ + NADH + 2 Hydroxy 3 oxopropanoate | cytosol | 1.1.1, 1.1.1.60 | WP_025731532.1 | -
GNKr: Gluconokinase | ATP + D Gluconate -> 6-Phospho-D-gluconate + ADP + H+ | cytosol | 2.7.1.12 | WP_025730405.1 | -
INSCR: Inositol catabolic reactions  lumped | ATP + 2-Inosose -> ADP + Dihydroxyacetone phosphate + 2 H+ + Malonate semialdehyde | cytosol | - | iolB [WP_025727293_1] and iolC [WP_025727294_1] and iolD [WP_025727295_1] and iolE [WP_025727296_1] and WP_081749964.1 | -
LAAF: Alpha N arabinofuranosidase | 3 H2O + Alpha L Arabinan -> 3 L-Arabinose | extracellular space | - | WP_025731255.1 or WP_025731257.1 | -
MCA: Methyl cis aconitase | 2-Methylcitrate <-> Methylisocitrate | cytosol | - | prpD [WP_025730647_1] | -
MLTG6: Maltodextrin glucosidase  dextrin | 2 H2O + Dextrin -> 2 D-Glucose | cytosol | - | WP_025731094.1 | -
SUCD5_BS: Succinate dehydrogenase | FADH2 [cytosol] + 2 H+ [extracellular space] + Menaquinone 7 [cytosol] -> FAD [cytosol] + 2 H+ [cytosol] + Menaquinol 7 [cytosol] | several | - | sdhB [WP_025727759_1] and sdhA [WP_025727760_1] and G4D61_RS13080 [WP_025727761_1] | -
TARTDC: Tartrate decarboxylase | H+ + L-tartrate -> CO2 + (R)-Glycerate | cytosol | 4.1.1.73 | G4D61_RS15060 [WP_025731465_1] | -